# Alanine, aspartate and glutamate metabolism - Cotesia typhae
KEGG pathway ctyp00250
Organism: Cotesia typhae (Eukaryotes > Animals > Insects > Hymenoptera)
The steps and any description are KEGG's general ones. This genome's genes are matched to them by orthology.
Only part of this genome's gene assignments is listed here.
Class: Metabolism > Amino acid metabolism

## GABA (gamma-Aminobutyrate) shunt (module M00027, complete in this genome)
(1) L-Glutamate => 4-Aminobutanoate. L-Glutamate <=> 4-Aminobutanoate + CO2 (R00261, EC 4.1.1.15). Catalysed by glutamate decarboxylase: Gad1 (141536150).
(2) 4-Aminobutanoate <=> Succinate semialdehyde. 4-Aminobutanoate + 2-Oxoglutarate <=> Succinate semialdehyde + L-Glutamate (R01648, EC 2.6.1.19). Catalysed by 4-aminobutyrate aminotransferase / (S)-3-amino-2-methylpropionate transaminase: 141531812.
(3) Succinate semialdehyde => Succinate. Succinate semialdehyde + NAD+ + H2O <=> Succinate + NADH + H+ (R00713, EC 1.2.1.24). Catalysed by succinate-semialdehyde dehydrogenase: Ssadh (141531421).

## Further reactions
  L-Glutamate <=> Ammonia + 2-Oxoglutarate. L-Glutamate + NAD+ + H2O <=> 2-Oxoglutarate + Ammonia + NADH + H+ (R00243, EC 1.4.1.3). Catalysed by glutamate dehydrogenase (NAD(P)+): Gdh (141524557).
  L-Glutamine + 2-Oxoglutarate => L-Glutamate. 2 L-Glutamate + NAD+ <=> L-Glutamine + 2-Oxoglutarate + NADH + H+ (R00093, EC 1.4.1.14). Catalysed by glutamate synthase (NADH): 141536344.
  L-Glutamate <=> Ammonia + 2-Oxoglutarate. L-Glutamate + NADP+ + H2O <=> 2-Oxoglutarate + Ammonia + NADPH + H+ (R00248, EC 1.4.1.3). Catalysed by glutamate dehydrogenase (NAD(P)+): Gdh.
  L-Glutamate => L-Glutamine. ATP + L-Glutamate + Ammonia <=> ADP + Orthophosphate + L-Glutamine (R00253, EC 6.3.1.2). Catalysed by glutamine synthetase: Gs2 (141529880).
  L-Glutamine => Ammonia + L-Glutamate. L-Glutamine + H2O <=> L-Glutamate + Ammonia (R00256, EC 6.3.5.5). Catalysed by carbamoyl-phosphate synthase / aspartate carbamoyltransferase / dihydroorotase: Rudimentary (141529259).
  L-Glutamine => Carbamoyl phosphate. 2 ATP + L-Glutamine + HCO3- + H2O <=> 2 ADP + Orthophosphate + L-Glutamate + Carbamoyl phosphate (R00575, EC 6.3.5.5). Catalysed by carbamoyl-phosphate synthase / aspartate carbamoyltransferase / dihydroorotase: Rudimentary.
  L-Glutamine => D-Glucosamine 6-phosphate. L-Glutamine + D-Fructose 6-phosphate <=> L-Glutamate + D-Glucosamine 6-phosphate (R00768, EC 2.6.1.16). Catalysed by glutamine---fructose-6-phosphate transaminase (isomerizing): Gfat2 (141530985).
  L-Glutamine => 5-Phosphoribosylamine. 5-Phosphoribosylamine + Diphosphate + L-Glutamate <=> L-Glutamine + 5-Phospho-alpha-D-ribose 1-diphosphate + H2O (R01072, EC 2.4.2.14). Catalysed by amidophosphoribosyltransferase: 141536497.
  (S)-1-Pyrroline-5-carboxylate <=> L-Glutamate. (S)-1-Pyrroline-5-carboxylate + NAD+ + 2 H2O <=> L-Glutamate + NADH + H+ (R00707, EC 1.2.1.88). Catalysed by 1-pyrroline-5-carboxylate dehydrogenase: P5cdh1 (141532894).
  (S)-1-Pyrroline-5-carboxylate <=> L-Glutamate. (S)-1-Pyrroline-5-carboxylate + NADP+ + 2 H2O <=> L-Glutamate + NADPH + H+ (R00708, EC 1.2.1.88). Catalysed by 1-pyrroline-5-carboxylate dehydrogenase: P5cdh1.
  L-Alanine <=> Pyruvate. L-Alanine + 2-Oxoglutarate <=> Pyruvate + L-Glutamate (R00258, EC 2.6.1.2). Catalysed by alanine transaminase: 141524731.
  L-Alanine => Pyruvate. L-Alanine + Glyoxylate <=> Pyruvate + Glycine (R00369, EC 2.6.1.44). Catalysed by alanine-glyoxylate transaminase / (R)-3-amino-2-methylpropionate-pyruvate transaminase: 141524682; alanine-glyoxylate transaminase / serine-glyoxylate transaminase / serine-pyruvate transaminase: Agxt (141532371).
  L-Aspartate <=> Oxaloacetate. L-Aspartate + 2-Oxoglutarate <=> Oxaloacetate + L-Glutamate (R00355, EC 2.6.1.1). Catalysed by aspartate aminotransferase, cytoplasmic: Got1 (141524297); aspartate aminotransferase, mitochondrial: Got2 (141536639).
  D-Aspartate => Oxaloacetate. D-Aspartate + H2O + Oxygen <=> Oxaloacetate + Ammonia + Hydrogen peroxide (R00359, EC 1.4.3.1). Catalysed by D-aspartate oxidase: Daao1 (141531322).
  L-Aspartate <=> L-Asparagine. ATP + L-Aspartate + L-Glutamine + H2O <=> AMP + Diphosphate + L-Asparagine + L-Glutamate (R00578, EC 6.3.5.4). Catalysed by asparagine synthase (glutamine-hydrolysing): Asns (141527846).
  L-Aspartate => N6-(1,2-Dicarboxyethyl)-AMP. GTP + IMP + L-Aspartate <=> GDP + Orthophosphate + N6-(1,2-Dicarboxyethyl)-AMP (R01135, EC 6.3.4.4). Catalysed by adenylosuccinate synthase: Adss (141531406).
  L-Aspartate => N-Carbamoyl-L-aspartate. Carbamoyl phosphate + L-Aspartate <=> Orthophosphate + N-Carbamoyl-L-aspartate (R01397, EC 2.1.3.2). Catalysed by carbamoyl-phosphate synthase / aspartate carbamoyltransferase / dihydroorotase: Rudimentary.

## Modules complete in this genome
  GABA (gamma-Aminobutyrate) shunt (M00027)
